Organism: Mus musculus (translated from human by orthology)

Regulation collected from pathway and interaction resources:
Phosphorylation at Ser12 by Cdk1 [HPRD, KEA, PhosphoSite, REACH, RLIMS-P, Sparser, phosphoELM; PMID 17570479, 24379415, 28476036]
Phosphorylation at Ser59 by Prkaca [PhosphoSite, phosphoELM]; Prkx [PhosphoSite, phosphoELM]
Phosphorylation at Ser355 by Cdk1 [HPRD, PhosphoSite, REACH, Sparser, phosphoELM; PMID 24379415]; Mapk1 [PhosphoSite]
Phosphorylation at Thr358 by Mapk1 [PhosphoSite]
Phosphorylation at Ser408 by Prkaca [HPRD, KEA, PhosphoSite, SIGNOR, phosphoELM; PMID 8810272]; Prkx [HPRD, PhosphoSite, phosphoELM]
Phosphorylation at Ser436 by Prkaca [HPRD, KEA, PhosphoSite, SIGNOR, phosphoELM; PMID 18669648, 8810272, 17081983]; Prkx [HPRD, PhosphoSite, phosphoELM]
Phosphorylation at Thr445 by Rock1 [HPRD, KEA, PhosphoSite, SIGNOR, phosphoELM; PMID 10209029]; Rock2 [HPRD, KEA, PhosphoSite, dbPTM, phosphoELM; PMID 10209029]
Phosphorylation at Thr480 by Rock1 [HPRD, KEA, PhosphoSite, SIGNOR; PMID 10209029]; Rock2 [KEA, dbPTM; PMID 10209029]
Phosphorylation at Ser481 by Prkaca [KEA, PhosphoSite, SIGNOR; PMID 8810272]
Phosphorylation at Thr722 by Cdk5 [PhosphoSite, SIGNOR; PMID 31548578]
Phosphorylation at Ser724 by Prkcz [BEL-Large-Corpus, KEA, PhosphoSite, SIGNOR; PMID 16116087, 17081983, 8810272, 9679146, 15212693]; Prkca [KEA, PhosphoSite, SIGNOR, phosphoELM; PMID 16116087, 17081983, 8810272, 9679146]; Prkca [SIGNOR; PMID 8810272, 9679146]; Prkcd [HPRD, KEA, PhosphoSite; PMID 8810272, 9679146]; Prkaca [KEA, PhosphoSite; PMID 9679146]; Rock2 [PhosphoSite]; Chek1 [PhosphoSite]

Target: Add1
Identifier: Q9QYC0
Protein name: Alpha-adducin